Organism: Chenopodium quinoa
Source: MapMan bin assignment (MapMan store resource 546)

Genes assigned to this bin (2):
- aur62025278-ra
- aur62028282-ra

MapMan bin: Lipid metabolism > fatty acid metabolism > plastidial fatty acid synthase (ptFAS) system > ketoacyl-ACP synthase (ptKAS) activities > ketoacyl-ACP synthase II
Identifier: 5.1.4.2.2
Parent bin: Lipid metabolism > fatty acid metabolism > plastidial fatty acid synthase (ptFAS) system > ketoacyl-ACP synthase (ptKAS) activities
